One subsystem of EMBL GEMs Variovorax soli NBRC 106424, a genome-scale metabolic model of Variovorax soli NBRC 106424: 188 reactions and 30 genes (part 2 of 2).
The model file names no subsystems; reactions are grouped by the subsystem or pathway that their identifiers have in BiGG, VMH, KEGG or MetaCyc, so a group may be only a fragment of its pathway.

- 2-octadecanoyl-sn-glycerol 3-phosphate + H2O -> Glycerol 3-phosphate + 2 H+ + Octadecanoate (n-C18:0) in the cytosol. Lysophospholipase L2 (2-acylglycerophosphotidate, n-C18:0) (EC 3.1.1.5), no gene assigned.
- 2-octadec-11-enoyl-sn-glycerol 3-phosphate + H2O -> Glycerol 3-phosphate + 2 H+ + Octadecenoate (n-C18:1) in the cytosol. Lysophospholipase L2 (2-acylglycerophosphotidate, n-C18:1), no gene assigned.
- 2-Acyl-sn-glycero-3-phosphoethanolamine (n-C16:0) + H2O -> Sn-Glycero-3-phosphoethanolamine + H+ + Hexadecanoate (n-C16:0) in the cytosol. Lysophospholipase L2 (2-acylglycerophosphoethanolamine, n-C16:0) (EC 3.1.1.5), encoded by WP_068641073.1.
- Sn-Glycero-3-phosphoethanolamine + H2O -> Ethanolamine + Glycerol 3-phosphate + H+ in the cytosol. Glycerophosphodiester phosphodiesterase (Glycerophosphoethanolamine) (EC 3.1.4.46), encoded by WP_068640658.1 or WP_068645327.1 or WP_084242005.1.
- 2-Acyl-sn-glycero-3-phosphoethanolamine (n-C18:0) + H2O -> Sn-Glycero-3-phosphoethanolamine + H+ + Octadecanoate (n-C18:0) in the cytosol. Lysophospholipase L2 (2-acylglycerophosphoethanolamine, n-C18:0) (EC 3.1.1.5), encoded by WP_068641073.1.
- H2O + Phosphatidylglycerophosphate (didodecanoyl, n-C12:0) -> Phosphatidylglycerol (didodecanoyl, n-C12:0) + Phosphate in the periplasm. Phosphatidylglycerol phosphate phosphatase (periplasm, n-C14:0) (EC 3.1.3.27), encoded by WP_068643269.1.
- 2 Phosphatidylglycerol (didodecanoyl, n-C12:0) <-> Cardiolipin (tetradodecanoyl, n-C12:0) + Glycerol in the periplasm. Cardiolipin synthase (periplasmic, n-C12:0), encoded by WP_068639855.1 or WP_068639969.1 or WP_068643717.1.
- Cardiolipin (tetradodecanoyl, n-C12:0) + H2O -> H+ + 1,2-didodecanoyl-sn-glycerol 3-phosphate + Phosphatidylglycerol (didodecanoyl, n-C12:0) in the periplasm. Cardiolipin hydrolase (periplasm, n-C12:0), no gene assigned.
- H2O + 1,2-didodecanoyl-sn-glycerol 3-phosphate -> 2-dodecanoyl-sn-glycerol 3-phosphate + Dodecanoate (n-C12:0) in the periplasm. Phospholipase A1 (phosphatidate, n-C12:0) (periplasm) (EC 3.1.1.32), encoded by WP_068641923.1.
- H2O + 1,2-didodecanoyl-sn-glycerol 3-phosphate -> 1-dodecanoyl-sn-glycerol 3-phosphate + Dodecanoate (n-C12:0) + H+ in the periplasm. Phospholipase A2 (phosphatidate, n-C12:0) (periplasm) (EC 3.1.1.4), encoded by WP_068641923.1.
- 1-dodecanoyl-sn-glycerol 3-phosphate + H2O -> Dodecanoate (n-C12:0) + Glycerol 3-phosphate + H+ in the periplasm. Lysophospholipase L1 (2-acylglycerophosphotidate, n-C12:0) (periplasm) (EC 3.1.1.5), encoded by WP_068642864.1 or WP_084241778.1.
- H2O + Phosphatidylglycerol (didodecanoyl, n-C12:0) -> 2-Acyl-sn-glycero-3-phosphoglycerol (n-C12:0) + Dodecanoate (n-C12:0) + H+ in the periplasm. Phospholipase A1 (phosphatidylglycerol, n-C12:0) (periplasm), encoded by WP_068641923.1.
- H2O + Phosphatidylglycerol (didodecanoyl, n-C12:0) -> 1-Acyl-sn-glycero-3-phosphoglycerol (n-C12:0) + Dodecanoate (n-C12:0) + H+ in the periplasm. Phospholipase A2 (phosphatidylglycerol, n-C12:0) (periplasm), encoded by WP_068641923.1.
- 1-Acyl-sn-glycero-3-phosphoglycerol (n-C12:0) + H2O -> Dodecanoate (n-C12:0) + Glycerophosphoglycerol + H+ in the periplasm. Lysophospholipase L1 (2-acylglycerophosphoglycerol, n-C12:0) (periplasm), encoded by WP_068642864.1 or WP_084241778.1.
- 2 Phosphatidylglycerol (ditetradecanoyl, n-C14:0) <-> Cardiolipin (tetratetradecanoyl, n-C14:0) + Glycerol in the periplasm. Cardiolipin synthase (periplasmic, n-C14:0), encoded by WP_068639969.1 or WP_068643717.1.
- Cardiolipin (tetratetradecanoyl, n-C14:0) + H2O -> H+ + 1,2-ditetradecanoyl-sn-glycerol 3-phosphate + Phosphatidylglycerol (ditetradecanoyl, n-C14:0) in the periplasm. Cardiolipin hydrolase (periplasm, n-C14:0), no gene assigned.
- H2O + 1,2-ditetradecanoyl-sn-glycerol 3-phosphate -> 2-tetradecanoyl-sn-glycerol 3-phosphate + Tetradecanoate (n-C14:0) in the periplasm. Phospholipase A1 (phosphatidate, n-C14:0) (periplasm) (EC 3.1.1.32), encoded by WP_068641923.1.
- H2O + 1,2-ditetradecanoyl-sn-glycerol 3-phosphate -> 1-tetradecanoyl-sn-glycerol 3-phosphate + H+ + Tetradecanoate (n-C14:0) in the periplasm. Phospholipase A2 (phosphatidate, n-C14:0) (periplasm) (EC 3.1.1.4), encoded by WP_068641923.1.
- 1-tetradecanoyl-sn-glycerol 3-phosphate + H2O -> Glycerol 3-phosphate + H+ + Tetradecanoate (n-C14:0) in the periplasm. Lysophospholipase L1 (2-acylglycerophosphotidate, n-C14:0) (periplasm) (EC 3.1.1.5), encoded by WP_068642864.1 or WP_084241778.1.
- H2O + Phosphatidylglycerol (ditetradecanoyl, n-C14:0) -> 2-Acyl-sn-glycero-3-phosphoglycerol (n-C14:0) + H+ + Tetradecanoate (n-C14:0) in the periplasm. Phospholipase A1 (phosphatidylglycerol, n-C14:0) (periplasm), encoded by WP_068641923.1.
- H2O + Phosphatidylglycerol (ditetradecanoyl, n-C14:0) -> 1-Acyl-sn-glycero-3-phosphoglycerol (n-C14:0) + H+ + Tetradecanoate (n-C14:0) in the periplasm. Phospholipase A2 (phosphatidylglycerol, n-C14:0) (periplasm), encoded by WP_068641923.1.
- 1-Acyl-sn-glycero-3-phosphoglycerol (n-C14:0) + H2O -> Glycerophosphoglycerol + H+ + Tetradecanoate (n-C14:0) in the periplasm. Lysophospholipase L1 (2-acylglycerophosphoglycerol, n-C14:0) (periplasm), encoded by WP_068642864.1 or WP_084241778.1.
- 2 Phosphatidylglycerol (ditetradec-7-enoyl, n-C14:1) <-> Cardiolipin (tetratetradec-7-enoyl, n-C14:1) + Glycerol in the periplasm. Cardiolipin synthase (periplasmic, n-C14:1), encoded by WP_068639969.1 or WP_068643717.1.
- Cardiolipin (tetratetradec-7-enoyl, n-C14:1) + H2O -> H+ + 1,2-ditetradec-7-enoyl-sn-glycerol 3-phosphate + Phosphatidylglycerol (ditetradec-7-enoyl, n-C14:1) in the periplasm. Cardiolipin hydrolase (periplasm, n-C14:1), no gene assigned.
- H2O + 1,2-ditetradec-7-enoyl-sn-glycerol 3-phosphate -> 2-tetradec-7-enoyl-sn-glycerol 3-phosphate + Tetradecenoate (n-C14:1) in the periplasm. Phospholipase A1 (phosphatidate, n-C14:1) (periplasm) (EC 3.1.1.32), encoded by WP_068641923.1.
- H2O + 1,2-ditetradec-7-enoyl-sn-glycerol 3-phosphate -> 1-tetradec-7-enoyl-sn-glycerol 3-phosphate + H+ + Tetradecenoate (n-C14:1) in the periplasm. Phospholipase A2 (phosphatidate, n-C14:1) (periplasm) (EC 3.1.1.4), encoded by WP_068641923.1.
- 1-tetradec-7-enoyl-sn-glycerol 3-phosphate + H2O -> Glycerol 3-phosphate + H+ + Tetradecenoate (n-C14:1) in the periplasm. Lysophospholipase L1 (2-acylglycerophosphotidate, n-C14:1) (periplasm) (EC 3.1.1.5), encoded by WP_068642864.1 or WP_084241778.1.
- H2O + Phosphatidylglycerol (ditetradec-7-enoyl, n-C14:1) -> 2-Acyl-sn-glycero-3-phosphoglycerol (n-C14:1) + H+ + Tetradecenoate (n-C14:1) in the periplasm. Phospholipase A1 (phosphatidylglycerol, n-C14:1) (periplasm), encoded by WP_068641923.1.
- H2O + Phosphatidylglycerol (ditetradec-7-enoyl, n-C14:1) -> 1-Acyl-sn-glycero-3-phosphoglycerol (n-C14:1) + H+ + Tetradecenoate (n-C14:1) in the periplasm. Phospholipase A2 (phosphatidylglycerol, n-C14:1) (periplasm), encoded by WP_068641923.1.
- 1-Acyl-sn-glycero-3-phosphoglycerol (n-C14:1) + H2O -> Glycerophosphoglycerol + H+ + Tetradecenoate (n-C14:1) in the periplasm. Lysophospholipase L1 (2-acylglycerophosphoglycerol, n-C14:1) (periplasm), encoded by WP_068642864.1 or WP_084241778.1.
- 2 Phosphatidylglycerol (dihexadecanoyl, n-C16:0) <-> Cardiolipin (tetrahexadecanoyl, n-C16:0) + Glycerol in the periplasm. Cardiolipin synthase (periplasmic, n-C16:0), encoded by WP_068639855.1 or WP_068639969.1 or WP_068643717.1.
- Cardiolipin (tetrahexadecanoyl, n-C16:0) + H2O -> H+ + 1,2-dihexadecanoyl-sn-glycerol 3-phosphate + Phosphatidylglycerol (dihexadecanoyl, n-C16:0) in the periplasm. Cardiolipin hydrolase (periplasm, n-C16:0), no gene assigned.
- H2O + 1,2-dihexadecanoyl-sn-glycerol 3-phosphate -> 2-hexadecanoyl-sn-glycerol 3-phosphate + Hexadecanoate (n-C16:0) in the periplasm. Phospholipase A1 (phosphatidate, n-C16:0) (periplasm) (EC 3.1.1.32), encoded by WP_068641923.1.
- H2O + 1,2-dihexadecanoyl-sn-glycerol 3-phosphate -> 1-hexadecanoyl-sn-glycerol 3-phosphate + H+ + Hexadecanoate (n-C16:0) in the periplasm. Phospholipase A2 (phosphatidate, n-C16:0) (periplasm) (EC 3.1.1.4), encoded by WP_068641923.1.
- 1-hexadecanoyl-sn-glycerol 3-phosphate + H2O -> Glycerol 3-phosphate + H+ + Hexadecanoate (n-C16:0) in the periplasm. Lysophospholipase L1 (2-acylglycerophosphotidate, n-C16:0) (periplasm) (EC 3.1.1.5), encoded by WP_068642864.1 or WP_084241778.1.
- H2O + Phosphatidylglycerol (dihexadecanoyl, n-C16:0) -> 2-Acyl-sn-glycero-3-phosphoglycerol (n-C16:0) + H+ + Hexadecanoate (n-C16:0) in the periplasm. Phospholipase A1 (phosphatidylglycerol, n-C16:0) (periplasm), encoded by WP_068641923.1.
- H2O + Phosphatidylglycerol (dihexadecanoyl, n-C16:0) -> 1-Acyl-sn-glycero-3-phosphoglycerol (n-C16:0) + H+ + Hexadecanoate (n-C16:0) in the periplasm. Phospholipase A2 (phosphatidylglycerol, n-C16:0) (periplasm), encoded by WP_068641923.1.
- 1-Acyl-sn-glycero-3-phosphoglycerol (n-C16:0) + H2O -> Glycerophosphoglycerol + H+ + Hexadecanoate (n-C16:0) in the periplasm. Lysophospholipase L1 (2-acylglycerophosphoglycerol, n-C16:0) (periplasm), encoded by WP_068642864.1 or WP_084241778.1.
- 2 Phosphatidylglycerol (dihexadec-9-enoyl, n-C16:1) <-> Cardiolipin (tetrahexadec-9-enoyl, n-C16:1) + Glycerol in the periplasm. Cardiolipin synthase (periplasmic, n-C16:1), encoded by WP_068639855.1 or WP_068639969.1 or WP_068643717.1.
- Cardiolipin (tetrahexadec-9-enoyl, n-C16:1) + H2O -> H+ + 1,2-dihexadec-9-enoyl-sn-glycerol 3-phosphate + Phosphatidylglycerol (dihexadec-9-enoyl, n-C16:1) in the periplasm. Cardiolipin hydrolase (periplasm, n-C16:1), no gene assigned.
- H2O + 1,2-dihexadec-9-enoyl-sn-glycerol 3-phosphate -> 2-hexadec-9-enoyl-sn-glycerol 3-phosphate + Hexadecenoate (n-C16:1) in the periplasm. Phospholipase A1 (phosphatidate, n-C16:1) (periplasm), encoded by WP_068641923.1.
- H2O + 1,2-dihexadec-9-enoyl-sn-glycerol 3-phosphate -> 1-hexadec-9-enoyl-sn-glycerol 3-phosphate + H+ + Hexadecenoate (n-C16:1) in the periplasm. Phospholipase A2 (phosphatidate, n-C16:1) (periplasm), encoded by WP_068641923.1.
- 1-hexadec-9-enoyl-sn-glycerol 3-phosphate + H2O -> Glycerol 3-phosphate + H+ + Hexadecenoate (n-C16:1) in the periplasm. Lysophospholipase L1 (2-acylglycerophosphotidate, n-C16:1) (periplasm), encoded by WP_068642864.1 or WP_084241778.1.
- H2O + Phosphatidylglycerol (dihexadec-9-enoyl, n-C16:1) -> 2-Acyl-sn-glycero-3-phosphoglycerol (n-C16:1) + H+ + Hexadecenoate (n-C16:1) in the periplasm. Phospholipase A1 (phosphatidylglycerol, n-C16:1) (periplasm), encoded by WP_068641923.1.
- H2O + Phosphatidylglycerol (dihexadec-9-enoyl, n-C16:1) -> 1-Acyl-sn-glycero-3-phosphoglycerol (n-C16:1) + H+ + Hexadecenoate (n-C16:1) in the periplasm. Phospholipase A2 (phosphatidylglycerol, n-C16:1) (periplasm), encoded by WP_068641923.1.
- 1-Acyl-sn-glycero-3-phosphoglycerol (n-C16:1) + H2O -> Glycerophosphoglycerol + H+ + Hexadecenoate (n-C16:1) in the periplasm. Lysophospholipase L1 (2-acylglycerophosphoglycerol, n-C16:1) (periplasm), encoded by WP_068642864.1 or WP_084241778.1.
- 2 Phosphatidylglycerol (dioctadecanoyl, n-C18:0) <-> Cardiolipin (tetraoctadecanoyl, n-C18:0) + Glycerol in the periplasm. Cardiolipin synthase (periplasmic, n-C18:0), encoded by WP_068639855.1 or WP_068639969.1 or WP_068643717.1.
- Cardiolipin (tetraoctadecanoyl, n-C18:0) + H2O -> H+ + 1,2-dioctadecanoyl-sn-glycerol 3-phosphate + Phosphatidylglycerol (dioctadecanoyl, n-C18:0) in the periplasm. Cardiolipin hydrolase (periplasm, n-C18:0), no gene assigned.
- H2O + 1,2-dioctadecanoyl-sn-glycerol 3-phosphate -> 2-octadecanoyl-sn-glycerol 3-phosphate + Octadecanoate (n-C18:0) in the periplasm. Phospholipase A1 (phosphatidate, n-C18:0) (periplasm) (EC 3.1.1.32), encoded by WP_068641923.1.
- H2O + 1,2-dioctadecanoyl-sn-glycerol 3-phosphate -> 1-octadecanoyl-sn-glycerol 3-phosphate + H+ + Octadecanoate (n-C18:0) in the periplasm. Phospholipase A2 (phosphatidate, n-C18:0) (periplasm) (EC 3.1.1.4), encoded by WP_068641923.1.
- 1-octadecanoyl-sn-glycerol 3-phosphate + H2O -> Glycerol 3-phosphate + H+ + Octadecanoate (n-C18:0) in the periplasm. Lysophospholipase L1 (2-acylglycerophosphotidate, n-C18:0) (periplasm) (EC 3.1.1.5), encoded by WP_068642864.1 or WP_084241778.1.
- H2O + Phosphatidylglycerol (dioctadecanoyl, n-C18:0) -> 2-Acyl-sn-glycero-3-phosphoglycerol (n-C18:0) + H+ + Octadecanoate (n-C18:0) in the periplasm. Phospholipase A1 (phosphatidylglycerol, n-C18:0) (periplasm), encoded by WP_068641923.1.
- H2O + Phosphatidylglycerol (dioctadecanoyl, n-C18:0) -> 1-Acyl-sn-glycero-3-phosphoglycerol (n-C18:0) + H+ + Octadecanoate (n-C18:0) in the periplasm. Phospholipase A2 (phosphatidylglycerol, n-C18:0) (periplasm), encoded by WP_068641923.1.
- 1-Acyl-sn-glycero-3-phosphoglycerol (n-C18:0) + H2O -> Glycerophosphoglycerol + H+ + Octadecanoate (n-C18:0) in the periplasm. Lysophospholipase L1 (2-acylglycerophosphoglycerol, n-C18:0) (periplasm), encoded by WP_068642864.1 or WP_084241778.1.
- 2 Phosphatidylglycerol (dioctadec-11-enoyl, n-C18:1) <-> Cardiolipin (tetraoctadec-11-enoyl, n-C18:1) + Glycerol in the periplasm. Cardiolipin synthase (periplasmic, n-C18:1), encoded by WP_068639855.1 or WP_068639969.1 or WP_068643717.1.
- Cardiolipin (tetraoctadec-11-enoyl, n-C18:1) + H2O -> H+ + 1,2-dioctadec-11-enoyl-sn-glycerol 3-phosphate + Phosphatidylglycerol (dioctadec-11-enoyl, n-C18:1) in the periplasm. Cardiolipin hydrolase (periplasm, n-C18:1), no gene assigned.
- H2O + 1,2-dioctadec-11-enoyl-sn-glycerol 3-phosphate -> 2-octadec-11-enoyl-sn-glycerol 3-phosphate + Octadecenoate (n-C18:1) in the periplasm. Phospholipase A1 (phosphatidate, n-C18:1) (periplasm), encoded by WP_068641923.1.
- H2O + 1,2-dioctadec-11-enoyl-sn-glycerol 3-phosphate -> 1-octadec-11-enoyl-sn-glycerol 3-phosphate + H+ + Octadecenoate (n-C18:1) in the periplasm. Phospholipase A2 (phosphatidate, n-C18:1) (periplasm), encoded by WP_068641923.1.
- 1-octadec-11-enoyl-sn-glycerol 3-phosphate + H2O -> Glycerol 3-phosphate + H+ + Octadecenoate (n-C18:1) in the periplasm. Lysophospholipase L1 (2-acylglycerophosphotidate, n-C18:1) (periplasm), encoded by WP_068642864.1 or WP_084241778.1.
- H2O + Phosphatidylglycerol (dioctadec-11-enoyl, n-C18:1) -> 2-Acyl-sn-glycero-3-phosphoglycerol (n-C18:1) + H+ + Octadecenoate (n-C18:1) in the periplasm. Phospholipase A1 (phosphatidylglycerol, n-C18:1) (periplasm), encoded by WP_068641923.1.
- H2O + Phosphatidylglycerol (dioctadec-11-enoyl, n-C18:1) -> 1-Acyl-sn-glycero-3-phosphoglycerol (n-C18:1) + H+ + Octadecenoate (n-C18:1) in the periplasm. Phospholipase A2 (phosphatidylglycerol, n-C18:1) (periplasm), encoded by WP_068641923.1.
- 1-Acyl-sn-glycero-3-phosphoglycerol (n-C18:1) + H2O -> Glycerophosphoglycerol + H+ + Octadecenoate (n-C18:1) in the periplasm. Lysophospholipase L1 (2-acylglycerophosphoglycerol, n-C18:1) (periplasm), encoded by WP_068642864.1 or WP_084241778.1.
- H2O + Phosphatidylglycerophosphate (ditetradecanoyl, n-C14:0) -> Phosphatidylglycerol (ditetradecanoyl, n-C14:0) + Phosphate in the periplasm. Phosphatidylglycerol phosphate phosphatase (periplasm, n-C14:0), encoded by WP_068643269.1.
- H2O + Phosphatidylglycerophosphate (ditetradec-7-enoyl, n-C14:1) -> Phosphatidylglycerol (ditetradec-7-enoyl, n-C14:1) + Phosphate in the periplasm. Phosphatidylglycerol phosphate phosphatase (periplasm, n-C14:1), encoded by WP_068643269.1.
- H2O + Phosphatidylglycerophosphate (dihexadecanoyl, n-C16:0) -> Phosphatidylglycerol (dihexadecanoyl, n-C16:0) + Phosphate in the periplasm. Phosphatidylglycerol phosphate phosphatase (periplasm, n-C16:0) (EC 3.1.3.27), encoded by WP_068643269.1.
- H2O + Phosphatidylglycerophosphate (dihexadec-9-enoyl, n-C16:1) -> Phosphatidylglycerol (dihexadec-9-enoyl, n-C16:1) + Phosphate in the periplasm. Phosphatidylglycerol phosphate phosphatase (periplasm, n-C16:1) (EC 3.1.3.27), encoded by WP_068643269.1.
- H2O + Phosphatidylglycerophosphate (dioctadecanoyl, n-C18:0) -> Phosphatidylglycerol (dioctadecanoyl, n-C18:0) + Phosphate in the periplasm. Phosphatidylglycerol phosphate phosphatase (periplasm, n-C18:0) (EC 3.1.3.27), encoded by WP_068643269.1.
- H2O + Phosphatidylglycerophosphate (dioctadec-11-enoyl, n-C18:1) -> Phosphatidylglycerol (dioctadec-11-enoyl, n-C18:1) + Phosphate in the periplasm. Phosphatidylglycerol phosphate phosphatase (periplasm, n-C18:1) (EC 3.1.3.27), encoded by WP_068643269.1.
- H2O + Phosphatidylethanolamine (didodecanoyl, n-C12:0) -> 2-Acyl-sn-glycero-3-phosphoethanolamine (n-C12:0) + Dodecanoate (n-C12:0) + H+ in the periplasm. Phospholipase A1 (phosphatidylethanolamine, n-C12:0) (periplasm), encoded by WP_068641923.1.
- H2O + Phosphatidylethanolamine (ditetradecanoyl, n-C14:0) -> 2-Acyl-sn-glycero-3-phosphoethanolamine (n-C14:0) + H+ + Tetradecanoate (n-C14:0) in the periplasm. Phospholipase A1 (phosphatidylethanolamine, n-C14:0) (periplasm), encoded by WP_068641923.1.
- H2O + Phosphatidylethanolamine (ditetradec-7-enoyl, n-C14:1) -> 2-Acyl-sn-glycero-3-phosphoethanolamine (n-C14:1) + H+ + Tetradecenoate (n-C14:1) in the periplasm. Phospholipase A1 (phosphatidylethanolamine, n-C14:1) (periplasm), encoded by WP_068641923.1.
- H2O + Phosphatidylethanolamine (dihexadecanoyl, n-C16:0) -> 2-Acyl-sn-glycero-3-phosphoethanolamine (n-C16:0) + H+ + Hexadecanoate (n-C16:0) in the periplasm. Phospholipase A1 (phosphatidylethanolamine, n-C16:0) (periplasm) (EC 3.1.1.32), encoded by WP_068641923.1.
- H2O + Phosphatidylethanolamine (dihexadec-9enoyl, n-C16:1) -> 2-Acyl-sn-glycero-3-phosphoethanolamine (n-C16:1) + H+ + Hexadecenoate (n-C16:1) in the periplasm. Phospholipase A1 (phosphatidylethanolamine, n-C16:1) (periplasm), encoded by WP_068641923.1.
- H2O + Phosphatidylethanolamine (dioctadecanoyl, n-C18:0) -> 2-Acyl-sn-glycero-3-phosphoethanolamine (n-C18:0) + H+ + Octadecanoate (n-C18:0) in the periplasm. Phospholipase A1 (phosphatidylethanolamine, n-C18:0) (periplasm) (EC 3.1.1.32), encoded by WP_068641923.1.
- H2O + Phosphatidylethanolamine (dioctadec-11-enoyl, n-C18:1) -> 2-Acyl-sn-glycero-3-phosphoethanolamine (n-C18:1) + H+ + Octadecenoate (n-C18:1) in the periplasm. Phospholipase A1 (phosphatidylethanolamine, n-C18:1) (periplasm), encoded by WP_068641923.1.
- H2O + Phosphatidylethanolamine (didodecanoyl, n-C12:0) -> 1-Acyl-sn-glycero-3-phosphoethanolamine (n-C12:0) + Dodecanoate (n-C12:0) + H+ in the periplasm. Phospholipase A2 (phosphatidylethanolamine, n-C12:0) (periplasm), encoded by WP_068641923.1.
- 1-Acyl-sn-glycero-3-phosphoethanolamine (n-C12:0) + H2O -> Dodecanoate (n-C12:0) + Sn-Glycero-3-phosphoethanolamine + H+ in the periplasm. Lysophospholipase L1 (2-acylglycerophosphoethanolamine, n-C12:0) (periplasm), encoded by WP_068642864.1 or WP_084241778.1.
- H2O + Phosphatidylethanolamine (ditetradecanoyl, n-C14:0) -> 1-Acyl-sn-glycero-3-phosphoethanolamine (n-C14:0) + H+ + Tetradecanoate (n-C14:0) in the periplasm. Phospholipase A2 (phosphatidylethanolamine, n-C14:0) (periplasm), encoded by WP_068641923.1.
- 1-Acyl-sn-glycero-3-phosphoethanolamine (n-C14:0) + H2O -> Sn-Glycero-3-phosphoethanolamine + H+ + Tetradecanoate (n-C14:0) in the periplasm. Lysophospholipase L1 (2-acylglycerophosphoethanolamine, n-C14:0) (periplasm), encoded by WP_068642864.1 or WP_084241778.1.
- H2O + Phosphatidylethanolamine (ditetradec-7-enoyl, n-C14:1) -> 1-Acyl-sn-glycero-3-phosphoethanolamine (n-C14:1) + H+ + Tetradecenoate (n-C14:1) in the periplasm. Phospholipase A2 (phosphatidylethanolamine, n-C14:1) (periplasm), encoded by WP_068641923.1.
- 1-Acyl-sn-glycero-3-phosphoethanolamine (n-C14:1) + H2O -> Sn-Glycero-3-phosphoethanolamine + H+ + Tetradecenoate (n-C14:1) in the periplasm. Lysophospholipase L1 (2-acylglycerophosphoethanolamine, n-C14:1) (periplasm), encoded by WP_068642864.1 or WP_084241778.1.
- H2O + Phosphatidylethanolamine (dihexadecanoyl, n-C16:0) -> 1-Acyl-sn-glycero-3-phosphoethanolamine (n-C16:0) + H+ + Hexadecanoate (n-C16:0) in the periplasm. Phospholipase A2 (phosphatidylethanolamine, n-C16:0) (periplasm), encoded by WP_068641923.1.
- 1-Acyl-sn-glycero-3-phosphoethanolamine (n-C16:0) + H2O -> Sn-Glycero-3-phosphoethanolamine + H+ + Hexadecanoate (n-C16:0) in the periplasm. Lysophospholipase L1 (2-acylglycerophosphoethanolamine, n-C16:0) (periplasm), encoded by WP_068642864.1 or WP_084241778.1.
- H2O + Phosphatidylethanolamine (dihexadec-9enoyl, n-C16:1) -> 1-Acyl-sn-glycero-3-phosphoethanolamine (n-C16:1) + H+ + Hexadecenoate (n-C16:1) in the periplasm. Phospholipase A2 (phosphatidylethanolamine, n-C16:1) (periplasm), encoded by WP_068641923.1.
- 1-Acyl-sn-glycero-3-phosphoethanolamine (n-C16:1) + H2O -> Sn-Glycero-3-phosphoethanolamine + H+ + Hexadecenoate (n-C16:1) in the periplasm. Lysophospholipase L1 (2-acylglycerophosphoethanolamine, n-C16:1) (periplasm), encoded by WP_068642864.1 or WP_084241778.1.
- H2O + Phosphatidylethanolamine (dioctadecanoyl, n-C18:0) -> 1-Acyl-sn-glycero-3-phosphoethanolamine (n-C18:0) + H+ + Octadecanoate (n-C18:0) in the periplasm. Phospholipase A2 (phosphatidylethanolamine, n-C18:0) (periplasm), encoded by WP_068641923.1.
- 1-Acyl-sn-glycero-3-phosphoethanolamine (n-C18:0) + H2O -> Sn-Glycero-3-phosphoethanolamine + H+ + Octadecanoate (n-C18:0) in the periplasm. Lysophospholipase L1 (2-acylglycerophosphoethanolamine, n-C18:0) (periplasm), encoded by WP_068642864.1 or WP_084241778.1.
- H2O + Phosphatidylethanolamine (dioctadec-11-enoyl, n-C18:1) -> 1-Acyl-sn-glycero-3-phosphoethanolamine (n-C18:1) + H+ + Octadecenoate (n-C18:1) in the periplasm. Phospholipase A2 (phosphatidylethanolamine, n-C18:1) (periplasm), encoded by WP_068641923.1.
- 1-Acyl-sn-glycero-3-phosphoethanolamine (n-C18:1) + H2O -> Sn-Glycero-3-phosphoethanolamine + H+ + Octadecenoate (n-C18:1) in the periplasm. Lysophospholipase L1 (2-acylglycerophosphoethanolamine, n-C18:1) (periplasm), encoded by WP_068642864.1 or WP_084241778.1.
- 5 H+ + 3 NADH + Sulfite -> 3 H2O + Hydrogen sulfide + 3 NAD+ in the cytosol. Sulfite reductase, no gene assigned.

Subsystem: Glycerophospholipid metabolism